# Bacterial secretion system - Phocaeicola dorei HS1_L_1_B_010
KEGG pathway bdo03070
Organism: Phocaeicola dorei HS1_L_1_B_010 (Prokaryotes > Bacteria > Bacteroidota > Phocaeicola)
Projected from a reference pathway through KEGG orthologs, so not all of it need apply to this organism.
Class: Environmental Information Processing > Membrane transport

Gram-negative bacteria secrete a wide range of proteins whose functions include biogenesis of organelles, such as pilli and flagella, nutrient acquisition, virulence, and efflux of drugs and other toxins. Six distinct secretion systems have been shown to mediate protein export through the inner and outer membranes of Gram-negative bacteria. These pathways are highly conserved throughout the Gram-negative bacterial species. In Gram-positive bacteria, secreted proteins are commonly translocated across the single membrane by the Sec pathway or the two-arginine (Tat) pathway.

Genes:
- EL88_00065: hypothetical protein [K12340]
- EL88_04815: membrane protein [K12340]
- EL88_07395: transporter [K12340]
- EL88_09170: membrane protein [K12340]
- EL88_10470: transporter [K12340]
- EL88_10740: membrane protein [K12340]
- EL88_15275: transporter [K12340]
- EL88_15525: membrane protein [K12340]
- EL88_16110: membrane protein [K12340]
- EL88_17110: transporter [K12340]
- EL88_18710: membrane protein [K12340]
- EL88_20315: transporter [K12340]
- EL88_20425: alkaline protease [K12340]
- EL88_24095: preprotein translocase subunit SecD [K12257]
- EL88_23355: preprotein translocase subunit SecE [K03073]
- EL88_06045: preprotein translocase subunit SecG [K03075]
- EL88_23190: preprotein translocase subunit SecY [K03076]
- EL88_12085: preprotein translocase subunit YajC [K03210]
- EL88_10110: insertase [K03217]
- secA (EL88_05795): preprotein translocase subunit SecA [K03070; EC 7.4.2.8]
- EL88_09740: cell division protein FtsY [K03110]
- EL88_03670: signal recognition particle [K03106; EC 3.6.5.4]
- EL88_12020: preprotein translocase subunit TatA [K03116]
- EL88_12380: preprotein translocase [K03116]
- EL88_12015: preprotein translocase [K03118]
- EL88_12375: preprotein translocase [K03118]
- EL88_18365: preprotein translocase [K03118]
